L-phenylalanine degradation in Ibidorhyncha struthersii

Class: Amino-acid degradation. Proteins placed by automatic annotation (unreviewed entries).

Sub-pathway: acetoacetate and fumarate from L-phenylalanine
Step 1 of 6: phenylalanine 4-monooxygenase (EC 1.14.16.1). Genes: Pah (IBISTR_R10670, A0A7K7U603)
  (6R)-L-erythro-5,6,7,8-tetrahydrobiopterin + L-phenylalanine + O2 = (4aS,6R)-4a-hydroxy-L-erythro-5,6,7,8-tetrahydrobiopterin + L-tyrosine [RHEA:20273]
Step 2 of 6: tyrosine transaminase (EC 2.6.1.5); aromatic-amino-acid transaminase (EC 2.6.1.57). Genes: Tat (IBISTR_R07748, A0A7K7TJG4)
  L-tyrosine + 2-oxoglutarate = 3-(4-hydroxyphenyl)pyruvate + L-glutamate [RHEA:15093]
Step 4 of 6: homogentisate 1,2-dioxygenase (EC 1.13.11.5). Genes: Hgd (IBISTR_R01964, A0A7K7TTP9)
  homogentisate + O2 = 4-maleylacetoacetate + H(+) [RHEA:15449]
Step 5 of 6: maleylacetoacetate isomerase (EC 5.2.1.2); glutathione transferase (EC 2.5.1.18). Genes: Gstz1 (IBISTR_R14413, A0A7K7UCW1)
  4-maleylacetoacetate = 4-fumarylacetoacetate [RHEA:14817]
  RX + glutathione = an S-substituted glutathione + a halide anion + H(+) [RHEA:16437]
Step 6 of 6: fumarylacetoacetase (EC 3.7.1.2). Genes: Fah (IBISTR_R01833, A0A7K7UAZ8)
  4-fumarylacetoacetate + H2O = acetoacetate + fumarate + H(+) [RHEA:10244]
